Lipoprotein biosynthesis (N-acyl transfer) in Sphingomonas leidyi

Class: Protein modification. Proteins placed by automatic annotation (unreviewed entries).

Member: apolipoprotein N-acyltransferase (EC 2.3.1.269). Genes: lnt (FHR20_002106, A0A7X5ZVV0)
  N-terminal S-1,2-diacyl-sn-glyceryl-L-cysteinyl-[lipoprotein] + a glycerophospholipid = N-acyl-S-1,2-diacyl-sn-glyceryl-L-cysteinyl-[lipoprotein] + a 2-acyl-sn-glycero-3-phospholipid + H(+) [RHEA:48228]
